Organism: Poriferisphaera corsica. Proteins placed by automatic annotation (unreviewed entries).

Sub-pathway: D-xylulose 5-phosphate from L-arabinose (bacterial route)
Step 1 of 3: L-arabinose isomerase (EC 5.3.1.4). Genes: araA (KS4_12820, A0A517YSM7)
  beta-L-arabinopyranose = L-ribulose [RHEA:14821]

Pathway: L-arabinose degradation via L-ribulose (carbohydrate degradation) in Poriferisphaera corsica.
